Lipid metabolism > lipid trafficking > endoplasmic reticulum-plastid lipid transfer > phospholipid transverse translocation
Solanum lycopersicum, MapMan bin assignment (MapMan store resource 539)

Identifier: 5.7.3.1
Parent bin: Lipid metabolism > lipid trafficking > endoplasmic reticulum-plastid lipid transfer
Child terms with annotated genes: Lipid metabolism > lipid trafficking > endoplasmic reticulum-plastid lipid transfer > phospholipid transverse translocation > ALA-ALIS flippase complex (17); Lipid metabolism > lipid trafficking > endoplasmic reticulum-plastid lipid transfer > phospholipid transverse translocation > phospholipid scramblase (2)

Lipid metabolism > lipid trafficking > endoplasmic reticulum-plastid lipid transfer > phospholipid transverse translocation > ALA-ALIS flippase complex (17):
LOC101248674, LOC101252122, LOC101253757, LOC101256591, LOC101259344, LOC101260883, LOC101262267, LOC101262795, Solyc01g011090, Solyc01g011100, Solyc02g069420, Solyc02g069430, Solyc02g086800, Solyc05g010120, Solyc08g023460, Solyc11g017170, Solyc12g062510

Lipid metabolism > lipid trafficking > endoplasmic reticulum-plastid lipid transfer > phospholipid transverse translocation > phospholipid scramblase (2):
Solyc03g006452, Solyc03g006460
